EMBL GEMs Thiobacillus thioparus DSM 505: Pentose phosphate pathway
Organism: Thiobacillus thioparus DSM 505
10 reactions and 9 genes.
The model file names no subsystems; reactions are grouped by the subsystem or pathway that their identifiers have in BiGG, VMH, KEGG or MetaCyc, so a group may be only a fragment of its pathway.

1. Glucose 6-phosphate dehydrogenase (G6PDH2r), EC 1.1.1.49
   D-Glucose 6-phosphate + Nicotinamide adenine dinucleotide phosphate ⇌ 6-phospho-D-glucono-1,5-lactone + H+ + Nicotinamide adenine dinucleotide phosphate - reduced  (cytosol)
   Genes: WP_018506792.1 or WP_018508277.1

2. 6-phosphogluconolactonase (PGL), EC 3.1.1.31
   6-phospho-D-glucono-1,5-lactone + H2O → 6-Phospho-D-gluconate + H+  (cytosol)
   Genes: WP_018506791.1

3. Phosphogluconate dehydrogenase (GND), EC 1.1.1.44
   6-Phospho-D-gluconate + Nicotinamide adenine dinucleotide phosphate → CO2 + Nicotinamide adenine dinucleotide phosphate - reduced + D-Ribulose 5-phosphate  (cytosol)
   Genes: WP_040723189.1

4. Ribulose 5-phosphate 3-epimerase (RPE), EC 5.1.3.1
   D-Ribulose 5-phosphate ⇌ D-Xylulose 5-phosphate  (cytosol)
   Genes: WP_018506910.1

5. Transketolase (TKT1), EC 2.2.1.1
   Alpha-D-Ribose 5-phosphate + D-Xylulose 5-phosphate ⇌ Glyceraldehyde 3-phosphate + Sedoheptulose 7-phosphate  (cytosol)
   Genes: WP_018509113.1

6. Transaldolase (TALA), EC 2.2.1.2
   Glyceraldehyde 3-phosphate + Sedoheptulose 7-phosphate ⇌ D-Erythrose 4-phosphate + D-Fructose 6-phosphate  (cytosol)
   Genes: WP_018507510.1

7. Transketolase (TKT2), EC 2.2.1.1
   D-Erythrose 4-phosphate + D-Xylulose 5-phosphate ⇌ D-Fructose 6-phosphate + Glyceraldehyde 3-phosphate  (cytosol)
   Genes: WP_018509113.1

8. Ribose-5-phosphate isomerase (RPI), EC 5.3.1.6
   Alpha-D-Ribose 5-phosphate ⇌ D-Ribulose 5-phosphate  (cytosol)
   Genes: WP_026240599.1

9. Glucose 6 phosphate isomerase (G6PI), EC 5.3.1.9
   D-Glucose 6-phosphate ⇌ Beta D glucose 6 phosphate  (cytosol)
   Genes: WP_018508805.1

10. Beta-D-Glucose-6-phosphate NADP+ 1-oxoreductase (G6PBDH), EC 1.1.1.49
   Nicotinamide adenine dinucleotide phosphate + Beta D glucose 6 phosphate → 6-phospho-D-glucono-1,5-lactone + H+ + Nicotinamide adenine dinucleotide phosphate - reduced  (cytosol)
   Genes: WP_018506792.1

Genes: WP_018506792.1, WP_018508277.1, WP_018508805.1, WP_040723189.1, WP_018506791.1, WP_018506910.1, WP_026240599.1, WP_018507510.1, WP_018509113.1